Organism: Amborella trichopoda
Source: MapMan bin assignment (PLAZA 5.0)

Genes assigned to this bin (1):
- ATR1096G089

MapMan bin: Photosynthesis > photophosphorylation > cytochrome b6/f complex > assembly > assembly factor (DAC)
Identifier: 1.1.2.9.6
Parent bin: Photosynthesis > photophosphorylation > cytochrome b6/f complex > assembly
